Pathway: Pentose phosphate pathway - Candidatus Riesia pediculicola
KEGG pathway rip00030
Organism: Candidatus Riesia pediculicola (Prokaryotes > Bacteria > Enterobacteria > Riesia)
The steps and any description are KEGG's general ones. This genome's genes are matched to them by orthology.
Only part of this genome's gene assignments is listed here.
Class: Metabolism > Carbohydrate metabolism

The pentose phosphate pathway is a process of glucose turnover that produces NADPH as reducing equivalents and pentoses as essential parts of nucleotides. There are two different phases in the pathway. One is irreversible oxidative phase in which glucose-6P is converted to ribulose-5P by oxidative decarboxylation, and NADPH is generated. The other is reversible non-oxidative phase in which phosphorylated sugars are interconverted to generate xylulose-5P, ribulose-5P, and ribose-5P. Phosphoribosyl pyrophosphate (PRPP) formed from ribose-5P is an activated compound used in the biosynthesis of histidine and purine/pyrimidine nucleotides. This pathway map also shows the Entner-Doudoroff pathway where 6-P-gluconate is dehydrated and then cleaved into pyruvate and glyceraldehyde-3P.

Pentose phosphate pathway, non-oxidative phase, fructose-6P => ribose-5P (module M00007, complete in this genome):
1. D-Fructose 6-phosphate + D-Glyceraldehyde 3-phosphate <=> D-Erythrose 4-phosphate + D-Xylulose 5-phosphate (R01067, EC 2.2.1.1). Catalysed by transketolase: tkt (RIEPE_0218).
2. D-Erythrose 4-phosphate + D-Fructose 6-phosphate <=> Sedoheptulose 7-phosphate + D-Glyceraldehyde 3-phosphate. Sedoheptulose 7-phosphate + D-Glyceraldehyde 3-phosphate <=> D-Erythrose 4-phosphate + D-Fructose 6-phosphate (R08575, EC 2.2.1.2). Catalysed by transaldolase: RIEPE_0546.
3. Sedoheptulose 7-phosphate + D-Glyceraldehyde 3-phosphate <=> D-Ribose 5-phosphate + D-Xylulose 5-phosphate (R01641, EC 2.2.1.1). Catalysed by transketolase: tkt.
4. D-Xylulose 5-phosphate <=> D-Ribulose 5-phosphate. D-Ribulose 5-phosphate <=> D-Xylulose 5-phosphate (R01529, EC 5.1.3.1). Catalysed by ribulose-phosphate 3-epimerase: rpe (RIEPE_0536).
5. D-Ribulose 5-phosphate <=> D-Ribose 5-phosphate. D-Ribose 5-phosphate <=> D-Ribulose 5-phosphate (R01056, EC 5.3.1.6). Catalysed by ribose 5-phosphate isomerase A: rpiA (RIEPE_0117).

Pentose phosphate pathway (Pentose phosphate cycle) (module M00004, partly present):
1. beta-D-Glucose 6-phosphate => D-Glucono-1,5-lactone 6-phosphate. Reaction R02736 or R10907.
2. D-Glucono-1,5-lactone 6-phosphate => 6-Phospho-D-gluconate. Reaction R02035.
3. 6-Phospho-D-gluconate => D-Ribulose 5-phosphate. Reaction R01528 or R10221.
4. D-Ribulose 5-phosphate <=> D-Xylulose 5-phosphate. Reaction R01529 (rpe), as in step 4 of module M00007.
5. From the product of step 3: D-Ribulose 5-phosphate <=> D-Ribose 5-phosphate. Reaction R01056 (rpiA), as in step 5 of module M00007.
6. D-Ribose 5-phosphate + D-Xylulose 5-phosphate <=> Sedoheptulose 7-phosphate + D-Glyceraldehyde 3-phosphate. Reaction R01641 (tkt), as in step 3 of module M00007.
7. Sedoheptulose 7-phosphate + D-Glyceraldehyde 3-phosphate <=> D-Erythrose 4-phosphate + D-Fructose 6-phosphate. Reaction R08575 (RIEPE_0546), as in step 2 of module M00007.
8. D-Erythrose 4-phosphate + D-Xylulose 5-phosphate <=> D-Fructose 6-phosphate + D-Glyceraldehyde 3-phosphate. Reaction R01067 (tkt), as in step 1 of module M00007.
9. D-Fructose 6-phosphate <=> alpha-D-Glucose 6-phosphate. alpha-D-Glucose 6-phosphate <=> D-Fructose 6-phosphate (R13199, EC 5.3.1.9). Catalysed by glucose-6-phosphate isomerase: pgi (RIEPE_0520).
10. alpha-D-Glucose 6-phosphate <=> beta-D-Glucose 6-phosphate (R02739, EC 5.3.1.9). Catalysed by glucose-6-phosphate isomerase: pgi.

Formaldehyde assimilation, ribulose monophosphate pathway (module M00345, partly present):
1. D-Ribulose 5-phosphate + Formaldehyde <=> D-arabino-Hex-3-ulose 6-phosphate. Reaction R05338.
2. D-arabino-Hex-3-ulose 6-phosphate <=> D-Fructose 6-phosphate. Reaction R05339.
3. D-Fructose 6-phosphate => D-Fructose 1,6-bisphosphate. ATP + D-Fructose 6-phosphate <=> ADP + D-Fructose 1,6-bisphosphate (R00756, EC 2.7.1.11). Catalysed by 6-phosphofructokinase 1: pfkA (RIEPE_0034).
4. D-Fructose 1,6-bisphosphate <=> D-Glyceraldehyde 3-phosphate. D-Fructose 1,6-bisphosphate <=> Glycerone phosphate + D-Glyceraldehyde 3-phosphate (R01068, EC 4.1.2.13). Catalysed by fructose-bisphosphate aldolase, class II: fbaA (RIEPE_0221).

Further reactions:
D-Ribose 5-phosphate <=> 5-Phospho-alpha-D-ribose 1-diphosphate. ATP + D-Ribose 5-phosphate <=> AMP + 5-Phospho-alpha-D-ribose 1-diphosphate (R01049, EC 2.7.6.1). Catalysed by ribose-phosphate pyrophosphokinase: RIEPE_0465.
alpha-D-Glucose 6-phosphate <=> beta-D-Fructose 6-phosphate (R02740, EC 5.3.1.9). Catalysed by glucose-6-phosphate isomerase: pgi.

Modules complete in this genome:
PRPP biosynthesis, ribose-5P => PRPP (M00005)
Pentose phosphate pathway, non-oxidative phase, fructose-6P => ribose-5P (M00007)
